Pathway: Cyanoamino acid metabolism - Demequina sp. TMPB413
KEGG pathway dem00460
Organism: Demequina sp. TMPB413 (Prokaryotes > Bacteria > Actinomycetota > Demequina)
The steps and any description are KEGG's general ones. This genome's genes are matched to them by orthology.
Class: Metabolism > Metabolism of other amino acids

## Reactions
* Dhurrin => (S)-4-Hydroxymandelonitrile. Dhurrin + H2O <=> (S)-4-Hydroxymandelonitrile + beta-D-Glucose (R10035, EC 3.2.1.21). Catalysed by beta-glucosidase: LGT36_002840, LGT36_002890, LGT36_008120, LGT36_008125, LGT36_008135, LGT36_010025; beta-glucosidase: LGT36_001635.
* Glycine <=> L-Serine. 5,10-Methylenetetrahydrofolate + Glycine + H2O <=> Tetrahydrofolate + L-Serine (R00945, EC 2.1.2.1). Catalysed by glycine hydroxymethyltransferase: LGT36_000795.
* Prunasin => Mandelonitrile. Prunasin + H2O <=> Mandelonitrile + D-Glucose (R02558, EC 3.2.1.21). Catalysed by beta-glucosidase: LGT36_002840, LGT36_002890, LGT36_008120, LGT36_008125, LGT36_008135, LGT36_010025; beta-glucosidase: LGT36_001635.
* Amygdalin => Prunasin. Prunasin + D-Glucose <=> Amygdalin + H2O (R02985, EC 3.2.1.21). Catalysed by beta-glucosidase: LGT36_002840, LGT36_002890, LGT36_008120, LGT36_008125, LGT36_008135, LGT36_010025; beta-glucosidase: LGT36_001635.
* Lotaustralin => (2R)-2-Hydroxy-2-methylbutanenitrile. Lotaustralin + H2O <=> (2R)-2-Hydroxy-2-methylbutanenitrile + beta-D-Glucose (R10039, EC 3.2.1.21). Catalysed by beta-glucosidase: LGT36_002840, LGT36_002890, LGT36_008120, LGT36_008125, LGT36_008135, LGT36_010025; beta-glucosidase: LGT36_001635.
* Linamarin => Acetone cyanohydrin. Linamarin + H2O <=> Acetone cyanohydrin + beta-D-Glucose (R10040, EC 3.2.1.21). Catalysed by beta-glucosidase: LGT36_002840, LGT36_002890, LGT36_008120, LGT36_008125, LGT36_008135, LGT36_010025; beta-glucosidase: LGT36_001635.
